Acetyl-CoA biosynthesis in Carica papaya

Organism: Carica papaya. PlantSEED functional roles with their genes and reactions; genes were assigned by protein similarity to curated Arabidopsis enzymes.

ATP-citrate (pro-S-)-lyase, subunit 1 (EC 2.3.3.8)
  genes: evm.model.supercontig_48.211
  ATP + CoA + Citrate <=> ADP + Phosphate + Acetyl-CoA + Oxaloacetate
ATP-citrate (pro-S-)-lyase, subunit 2 (EC 2.3.3.8)
  genes: evm.model.supercontig_9.56
  ATP + CoA + Citrate <=> ADP + Phosphate + Acetyl-CoA + Oxaloacetate
Dihydrolipoamide acetyltransferase component of pyruvate dehydrogenase complex (EC 2.3.1.12)
  genes: evm.model.supercontig_128.57, evm.model.supercontig_3.118, evm.model.supercontig_106.32, evm.model.supercontig_66.53
  NAD + CoA + Pyruvate <=> NADH + CO2 + Acetyl-CoA
Dihydrolipoamide dehydrogenase of pyruvate dehydrogenase complex (EC 1.8.1.4)
  genes: evm.model.supercontig_929.4
  NAD + CoA + Pyruvate <=> NADH + CO2 + Acetyl-CoA
Pyruvate dehydrogenase E1 component alpha subunit (EC 1.2.4.1)
  genes: evm.model.supercontig_5.322, evm.model.supercontig_193.13
  NAD + CoA + Pyruvate <=> NADH + CO2 + Acetyl-CoA
Pyruvate dehydrogenase E1 component beta subunit (EC 1.2.4.1)
  genes: evm.model.supercontig_4.131, evm.model.supercontig_4.132, evm.model.supercontig_99.65, evm.model.supercontig_123.56, evm.model.supercontig_246.2
  NAD + CoA + Pyruvate <=> NADH + CO2 + Acetyl-CoA
Acetyl-coenzyme A synthetase (EC 6.2.1.1)
  genes: evm.model.supercontig_70.30
  ATP + CoA + Acetate <=> PPi + AMP + Acetyl-CoA
L-lactate dehydrogenase (EC 1.1.1.27)
  genes: evm.model.supercontig_29.108
  NAD + L-Lactate <=> NADH + Pyruvate + H+
Pyruvate decarboxylase (EC 4.1.1.1)
  genes: evm.model.supercontig_7.43, evm.model.supercontig_120.23, evm.model.supercontig_120.49
  Pyruvate + H+ => CO2 + Acetaldehyde
Aldehyde dehydrogenase (EC 1.2.1.3)
  genes: evm.model.supercontig_124.36, evm.TU.contig_46910.1, evm.model.supercontig_69.12, evm.model.supercontig_824.5, evm.model.supercontig_25.134, evm.model.supercontig_6.201, evm.model.supercontig_84.64, evm.model.supercontig_64.104
  H2O + NAD + Acetaldehyde => NADH + Acetate + 2 H+
Alcohol dehydrogenase (EC 1.1.1.1)
  genes: evm.model.supercontig_37.115, evm.model.supercontig_72.33, evm.model.supercontig_6.95, evm.model.supercontig_106.91, evm.model.supercontig_129.1, evm.model.supercontig_129.4, evm.model.supercontig_129.3, evm.model.supercontig_129.5, evm.TU.contig_28852.2, evm.model.supercontig_129.6, evm.model.supercontig_55.1, evm.TU.contig_28852.3, evm.model.supercontig_26.284, evm.model.supercontig_8.185, evm.model.supercontig_42.139, evm.model.supercontig_278.2, evm.model.supercontig_49.68
  NAD + Ethanol <=> NADH + H+ + Acetaldehyde
Acetolactate synthase large subunit (EC 2.2.1.6)
  genes: evm.model.supercontig_13.109
  2 Pyruvate + H+ => CO2 + (S)-2-Acetolactate
  Pyruvate + H+ + 2-Oxobutyrate => CO2 + 2-Aceto-2-hydroxybutanoate
Acetolactate synthase small subunit (EC 2.2.1.6)
  genes: evm.model.supercontig_250.14
  2 Pyruvate + H+ => CO2 + (S)-2-Acetolactate
  Pyruvate + H+ + 2-Oxobutyrate => CO2 + 2-Aceto-2-hydroxybutanoate

Class: Central Carbon

MetaCyc pathways covered: acetyl-CoA biosynthesis III (from citrate); pyruvate fermentation to lactate; pyruvate fermentation to ethanol II